# Pyrimidine metabolism - Olleya aquimaris
KEGG pathway oaq00240
Organism: Olleya aquimaris (Prokaryotes > Bacteria > Bacteroidota > Olleya)
Derived from the reference map by orthology, which does not show that the pathway is active here.
Class: Metabolism > Nucleotide metabolism

Pyrimidine ribonucleotide biosynthesis, UMP => UDP/UTP,CDP/CTP (module M00052, complete in this genome):
1) UMP <=> UDP. ATP + UMP <=> ADP + UDP (R00158, EC 2.7.4.22). Catalysed by uridylate kinase: DZC78_12220.
2) UDP <=> UTP. ATP + UDP <=> ADP + UTP (R00156, EC 2.7.4.6). Catalysed by nucleoside-diphosphate kinase: DZC78_05955.
3) UTP => CTP. ATP + UTP + Ammonia <=> ADP + Orthophosphate + CTP (R00571, EC 6.3.4.2). Catalysed by CTP synthase: DZC78_05590. Alternatively: ATP + UTP + L-Glutamine + H2O <=> ADP + Orthophosphate + CTP + L-Glutamate (R00573, EC 6.3.4.2). Catalysed by CTP synthase: DZC78_05590.
4) CTP <=> CDP. ATP + CDP <=> ADP + CTP (R00570, EC 2.7.4.6). Catalysed by nucleoside-diphosphate kinase: DZC78_05955.

Deoxyribonucleotide biosynthesis, ADP/GDP/CDP/UDP => dATP/dGTP/dCTP/dUTP (module M00053, complete in this genome):
1) ADP => dADP. dADP + Thioredoxin disulfide + H2O <=> Thioredoxin + ADP (R02017, EC 1.17.4.1). Catalysed by ribonucleoside-diphosphate reductase alpha chain: DZC78_11960; ribonucleoside-diphosphate reductase beta chain: DZC78_11955.
2) dADP => dATP. ATP + dADP <=> ADP + dATP (R01137, EC 2.7.4.6). Catalysed by nucleoside-diphosphate kinase: DZC78_05955.
3) New starting compound: GDP => dGDP. dGDP + Thioredoxin disulfide + H2O <=> GDP + Thioredoxin (R02019, EC 1.17.4.1). Catalysed by ribonucleoside-diphosphate reductase alpha chain: DZC78_11960; ribonucleoside-diphosphate reductase beta chain: DZC78_11955.
4) dGDP => dGTP. ATP + dGDP <=> ADP + dGTP (R01857, EC 2.7.4.6). Catalysed by nucleoside-diphosphate kinase: DZC78_05955.
5) New starting compound: CDP => dCDP. dCDP + Thioredoxin disulfide + H2O <=> Thioredoxin + CDP (R02024, EC 1.17.4.1). Catalysed by ribonucleoside-diphosphate reductase alpha chain: DZC78_11960; ribonucleoside-diphosphate reductase beta chain: DZC78_11955.
6) dCDP <=> dCTP. ATP + dCDP <=> ADP + dCTP (R02326, EC 2.7.4.6). Catalysed by nucleoside-diphosphate kinase: DZC78_05955.
7) New starting compound: UDP => dUDP. dUDP + Thioredoxin disulfide + H2O <=> Thioredoxin + UDP (R02018, EC 1.17.4.1). Catalysed by ribonucleoside-diphosphate reductase alpha chain: DZC78_11960; ribonucleoside-diphosphate reductase beta chain: DZC78_11955.
8) dUDP <=> dUTP. ATP + dUDP <=> ADP + dUTP (R02331, EC 2.7.4.6). Catalysed by nucleoside-diphosphate kinase: DZC78_05955.

De novo pyrimidine biosynthesis, glutamine (+ PRPP) => UMP (module M00051, partly present):
1) L-Glutamine => Carbamoyl phosphate. 2 ATP + L-Glutamine + HCO3- + H2O <=> 2 ADP + Orthophosphate + L-Glutamate + Carbamoyl phosphate (R00575, EC 6.3.5.5). Catalysed by carbamoyl-phosphate synthase large subunit: DZC78_05095; carbamoyl-phosphate synthase small subunit: DZC78_06795.
2) Carbamoyl phosphate => N-Carbamoyl-L-aspartate. Carbamoyl phosphate + L-Aspartate <=> Orthophosphate + N-Carbamoyl-L-aspartate (R01397, EC 2.1.3.2). Catalysed by aspartate carbamoyltransferase catalytic subunit: DZC78_01365.
3) N-Carbamoyl-L-aspartate <=> (S)-Dihydroorotate. (S)-Dihydroorotate + H2O <=> N-Carbamoyl-L-aspartate (R01993, EC 3.5.2.3). Catalysed by dihydroorotase: DZC78_01520, DZC78_08795.
4) (S)-Dihydroorotate <=> Orotate. (S)-Dihydroorotate + Quinone <=> Orotate + Hydroquinone (R01868, EC 1.3.5.2). Catalysed by dihydroorotate dehydrogenase: DZC78_15020.
5) Orotate + 5-Phospho-alpha-D-ribose 1-diphosphate <=> Orotidine 5'-phosphate. Orotidine 5'-phosphate + Diphosphate <=> Orotate + 5-Phospho-alpha-D-ribose 1-diphosphate (R01870, EC 2.4.2.10). Catalysed by orotate phosphoribosyltransferase: DZC78_07110.
6) Orotidine 5'-phosphate => UMP. Orotidine 5'-phosphate <=> UMP + CO2 (R00965, EC 4.1.1.23). Catalysed by orotidine-5'-phosphate decarboxylase: pyrF (DZC78_06310).

Pyrimidine deoxyribonucleotide biosynthesis, UDP => dTTP (module M00938, partly present):
1) UDP => dUDP. Reaction R02018 (DZC78_11960, DZC78_11955), as in step 7 of module M00053.
2) dUDP <=> dUTP. Reaction R02331 (DZC78_05955), as in step 8 of module M00053.
3) dUTP => dUMP. dUTP + H2O <=> dUMP + Diphosphate (R02100, EC 3.6.1.23). Catalysed by dUTP diphosphatase: DZC78_10665.
4) dUMP => dTMP. dUMP + 5,10-Methylenetetrahydrofolate <=> Dihydrofolate + dTMP (R02101, EC 2.1.1.45). Catalysed by thymidylate synthase: DZC78_13010.
5) dTMP => dTDP. Reaction R02094. No gene is listed for this step.
6) dTDP <=> dTTP. ATP + dTDP <=> ADP + dTTP (R02093, EC 2.7.4.6). Catalysed by nucleoside-diphosphate kinase: DZC78_05955.

Further reactions:
* Uracil => UMP. UMP + Diphosphate <=> Uracil + 5-Phospho-alpha-D-ribose 1-diphosphate (R00966, EC 2.4.2.9). Catalysed by uracil phosphoribosyltransferase: DZC78_10555; pyrimidine operon attenuation protein / uracil phosphoribosyltransferase: pyrR (DZC78_01360), DZC78_15205.
* UMP => Uridine. UMP + H2O <=> Uridine + Orthophosphate (R00963, EC 3.1.3.5). Catalysed by 5'-nucleotidase: DZC78_00075; 5'/3'-nucleotidase: surE (DZC78_12460).
* Uridine => UMP. ATP + Uridine <=> ADP + UMP (R00964, EC 2.7.1.48). Catalysed by uridine kinase: DZC78_05830.
* Uridine => UMP. UTP + Uridine <=> UDP + UMP (R00967). Catalysed by uridine kinase: DZC78_05830.
* Uridine => UMP. GTP + Uridine <=> GDP + UMP (R00968, EC 2.7.1.48). Catalysed by uridine kinase: DZC78_05830.
* Uridine => UMP. ITP + Uridine <=> IDP + UMP (R00970). Catalysed by uridine kinase: DZC78_05830.
* Uridine <=> Uracil. Uridine + Orthophosphate <=> Uracil + alpha-D-Ribose 1-phosphate (R01876, EC 2.4.2.3). Catalysed by uridine phosphorylase: DZC78_02430.
* Uridine => UMP. dGTP + Uridine <=> dGDP + UMP (R01880). Catalysed by uridine kinase: DZC78_05830.
* Uridine => UMP. dTTP + Uridine <=> dTDP + UMP (R02097). Catalysed by uridine kinase: DZC78_05830.
* Uridine => UMP. dCTP + Uridine <=> dCDP + UMP (R02327). Catalysed by uridine kinase: DZC78_05830.
* Uridine => UMP. dUTP + Uridine <=> dUDP + UMP (R02332). Catalysed by uridine kinase: DZC78_05830.
* dUMP => Deoxyuridine. dUMP + H2O <=> Deoxyuridine + Orthophosphate (R02102, EC 3.1.3.5). Catalysed by 5'-nucleotidase: DZC78_00075; 5'/3'-nucleotidase: surE.
* Deoxyuridine => dUMP. ATP + Deoxyuridine <=> ADP + dUMP (R02099, EC 2.7.1.21). Catalysed by thymidine kinase: DZC78_09655.
* Deoxyuridine <=> Uracil. Deoxyuridine + Orthophosphate <=> Uracil + 2-Deoxy-D-ribose 1-phosphate (R02484, EC 2.4.2.3). Catalysed by uridine phosphorylase: DZC78_02430.
* dTMP => Thymidine. dTMP + H2O <=> Thymidine + Orthophosphate (R01569, EC 3.1.3.5). Catalysed by 5'-nucleotidase: DZC78_00075; 5'/3'-nucleotidase: surE.
* Thymidine => dTMP. ATP + Thymidine <=> ADP + dTMP (R01567, EC 2.7.1.21). Catalysed by thymidine kinase: DZC78_09655.
* dTTP => dTMP. dTTP + H2O <=> dTMP + Diphosphate (R11323, EC 3.6.1.-). Catalysed by nucleoside triphosphate pyrophosphatase: maf (DZC78_04880).
* UTP => UMP. UTP + H2O <=> UMP + Diphosphate (R00662, EC 3.6.1.-). Catalysed by nucleoside triphosphate pyrophosphatase: maf.
* CTP => CMP. CTP + H2O <=> CMP + Diphosphate (R00515, EC 3.6.1.-). Catalysed by nucleoside triphosphate pyrophosphatase: maf.
* Cytidine => CMP. ATP + Cytidine <=> ADP + CMP (R00513, EC 2.7.1.48). Catalysed by uridine kinase: DZC78_05830.
* CMP => Cytidine. CMP + H2O <=> Cytidine + Orthophosphate (R00511, EC 3.1.3.5). Catalysed by 5'-nucleotidase: DZC78_00075; 5'/3'-nucleotidase: surE.
* Cytidine => CMP. UTP + Cytidine <=> UDP + CMP (R00516). Catalysed by uridine kinase: DZC78_05830.
* CMP <=> CDP. ATP + CMP <=> ADP + CDP (R00512, EC 2.7.4.25). Catalysed by CMP/dCMP kinase: DZC78_01340.
* dCMP => dUMP. dCMP + H2O <=> dUMP + Ammonia (R01663, EC 3.5.4.12). Catalysed by dCMP deaminase: DZC78_11925.
* dCMP => Deoxycytidine. dCMP + H2O <=> Deoxycytidine + Orthophosphate (R01664, EC 3.1.3.5). Catalysed by 5'-nucleotidase: DZC78_00075; 5'/3'-nucleotidase: surE.
* Deoxycytidine => dCMP. ATP + Deoxycytidine <=> ADP + dCMP (R01666, EC 2.7.1.74). Catalysed by deoxyadenosine/deoxycytidine kinase: DZC78_13060.
* dCMP <=> dCDP. ATP + dCMP <=> ADP + dCDP (R01665, EC 2.7.4.25). Catalysed by CMP/dCMP kinase: DZC78_01340.
* 2'-Deoxy-5-hydroxymethylcytidine-5'-diphosphate => 2'-Deoxy-5-hydroxymethylcytidine-5'-triphosphate. 2'-Deoxy-5-hydroxymethylcytidine-5'-diphosphate + ATP <=> 2'-Deoxy-5-hydroxymethylcytidine-5'-triphosphate + ADP (R00139, EC 2.7.4.6). Catalysed by nucleoside-diphosphate kinase: DZC78_05955.
* Deoxycytidine => Deoxyuridine. Deoxycytidine + H2O <=> Deoxyuridine + Ammonia (R02485, EC 3.5.4.5). Catalysed by cytidine deaminase: cdd (DZC78_07270).
* Cytidine => CMP. GTP + Cytidine <=> GDP + CMP (R00517, EC 2.7.1.48). Catalysed by uridine kinase: DZC78_05830.
* Cytidine => CMP. dATP + Cytidine <=> dADP + CMP (R01548). Catalysed by uridine kinase: DZC78_05830.
* Cytidine => Uridine. Cytidine + H2O <=> Uridine + Ammonia (R01878, EC 3.5.4.5). Catalysed by cytidine deaminase: cdd.
* Cytidine => CMP. dGTP + Cytidine <=> dGDP + CMP (R02091). Catalysed by uridine kinase: DZC78_05830.
* Cytidine => CMP. dCTP + Cytidine <=> dCDP + CMP (R02371). Catalysed by uridine kinase: DZC78_05830.
* Cytidine => CMP. dUTP + Cytidine <=> dUDP + CMP (R02372). Catalysed by uridine kinase: DZC78_05830.
* 3'-UMP => Uridine. 3'-UMP + H2O <=> Uridine + Orthophosphate (R01877, EC 3.1.3.6). Catalysed by 5'/3'-nucleotidase: surE.
* 3'-CMP => Cytidine. 3'-CMP + H2O <=> Cytidine + Orthophosphate (R02370, EC 3.1.3.6). Catalysed by 5'/3'-nucleotidase: surE.

Modules complete in this genome:
* Pyrimidine ribonucleotide biosynthesis, UMP => UDP/UTP,CDP/CTP (M00052)
* Deoxyribonucleotide biosynthesis, ADP/GDP/CDP/UDP => dATP/dGTP/dCTP/dUTP (M00053)
